Terpenoid backbone biosynthesis in Vibrio rotiferianus DAT722
Subsystem of AGORA2 Vibrio rotiferianus DAT722, a genome-scale metabolic model of Vibrio rotiferianus DAT722, version 2.01. It holds 15 reactions and 10 genes.

1. 1-deoxy-D-xylulose 5-phosphate synthase (DXPS), EC 4.1.3.37
   Glyceraldehyde 3-phosphate + H+ + Pyruvate => CO2 + 1-deoxy-D-xylulose 5-phosphate  (cytosol)
   Genes: Vibrio_rotiferianus_DAT722__.RAST.CDS.4128

2. 1-deoxy-D-xylulose reductoisomerase, reversible (DXPRIr), EC 1.1.1.267
   1-deoxy-D-xylulose 5-phosphate + H+ + NADPH <=> 2-C-methyl-D-erythritol 4-phosphate + NADP+  (cytosol)
   Genes: Vibrio_rotiferianus_DAT722__.RAST.CDS.2336

3. 2-C-methyl-D-erythritol 4-phosphate cytidylyltransferase (MEPCT), EC 2.7.7.60
   2-C-methyl-D-erythritol 4-phosphate + CTP + H+ => 4-(cytidine 5-diphospho)-2-C-methyl-D-erythritol + Diphosphate  (cytosol)
   Genes: Vibrio_rotiferianus_DAT722__.RAST.CDS.1983 or Vibrio_rotiferianus_DAT722__.RAST.CDS.2795

4. 4-(cytidine 5-diphospho)-2-C-methyl-D-erythritol kinase (CDPMEK), EC 2.7.1.148
   4-(cytidine 5-diphospho)-2-C-methyl-D-erythritol + ATP => 2-phospho-4-(cytidine 5-diphospho)-2-C-methyl-D-erythritol + ADP + H+  (cytosol)
   Genes: Vibrio_rotiferianus_DAT722__.RAST.CDS.3966

5. 2-C-methyl-D-erythritol 2,4-cyclodiphosphate synthase (MECDPS), EC 4.6.1.12
   2-phospho-4-(cytidine 5-diphospho)-2-C-methyl-D-erythritol => 2-C-methyl-D-erythritol 2,4-cyclodiphosphate + CMP  (cytosol)
   Genes: Vibrio_rotiferianus_DAT722__.RAST.CDS.1982

6. 2C-methyl-D-erythritol 2,4 cyclodiphosphate dehydratase (MECDPDH2), EC 1.17.7.1
   2-C-methyl-D-erythritol 2,4-cyclodiphosphate + NADH => 1-hydroxy-2-methyl-2-(E)-butenyl 4-diphosphate + H2O + NAD+  (cytosol)
   Genes: Vibrio_rotiferianus_DAT722__.RAST.CDS.4057

7. 1-hydroxy-2-methyl-2-(E)-butenyl 4-diphosphate reductase (dmpp) (DMPPS), EC 1.17.1.2
   1-hydroxy-2-methyl-2-(E)-butenyl 4-diphosphate + H+ + NADH => Dimethylallyl diphosphate + H2O + NAD+  (cytosol)
   Genes: Vibrio_rotiferianus_DAT722__.RAST.CDS.4407

8. 4-hydroxy-3-methylbut-2-enyl diphosphate reductase (NADP), reversible (DMPPS2r), EC 1.17.1.2
   1-hydroxy-2-methyl-2-(E)-butenyl 4-diphosphate + H+ + NADPH <=> Dimethylallyl diphosphate + H2O + NADP+  (cytosol)
   Genes: Vibrio_rotiferianus_DAT722__.RAST.CDS.4407

9. 1-hydroxy-2-methyl-2-(E)-butenyl 4-diphosphate reductase (ipdp) (IPDPS), EC 1.17.1.2
   1-hydroxy-2-methyl-2-(E)-butenyl 4-diphosphate + H+ + NADH => H2O + Isopentenyl diphosphate + NAD+  (cytosol)
   Genes: Vibrio_rotiferianus_DAT722__.RAST.CDS.4407

10. geranylgeranyltranstransferase (GGTT), EC 2.5.1.81
   2-trans,6-trans,10-trans-geranylgeranyl diphosphate(3-) + Isopentenyl diphosphate => all-trans-Pentaprenyl diphosphate + Diphosphate  (cytosol)
   Genes: Vibrio_rotiferianus_DAT722__.RAST.CDS.4242

11. trans-pentaprenyltranstransferase (PPTT), EC 2.5.1.90
   Isopentenyl diphosphate + all-trans-Pentaprenyl diphosphate => all-trans-Hexaprenyl diphosphate + Diphosphate  (cytosol)
   Genes: Vibrio_rotiferianus_DAT722__.RAST.CDS.4242

12. trans-hexaprenyltranstransferase (HEXTT), EC 2.5.1.30
   all-trans-Hexaprenyl diphosphate + Isopentenyl diphosphate => all-trans-Heptaprenyl diphosphate + Diphosphate  (cytosol)
   Genes: Vibrio_rotiferianus_DAT722__.RAST.CDS.4242

13. all-trans-Heptaprenyltransferase (HETT), EC 2.5.1.90
   all-trans-Heptaprenyl diphosphate + Isopentenyl diphosphate => all-trans-Octaprenyl diphosphate + Diphosphate  (cytosol)
   Genes: Vibrio_rotiferianus_DAT722__.RAST.CDS.4242

14. isopentenyl-diphosphateNAD(P)+ oxidoreductase (IPDPS2), EC 1.17.1.2
   1-hydroxy-2-methyl-2-(E)-butenyl 4-diphosphate + H+ + NADPH => H2O + Isopentenyl diphosphate + NADP+  (cytosol)
   Genes: Vibrio_rotiferianus_DAT722__.RAST.CDS.4407

15. solanesyl-diphosphate:4-hydroxybenzoate nonaprenyltransferase (SDPNPT)
   4-hydroxybenzoate + all-trans-Nonaprenyl diphosphate; solanesyl diphosphate <=> Nonaprenyl-4-hydroxybenzoate + Diphosphate  (cytosol)
   Genes: Vibrio_rotiferianus_DAT722__.RAST.CDS.4755